Arginine biosynthesis in Myroides profundi D25

Genome GCF_000833025.1 (Bacteroidota); 10 of 12 orthologous groups present.

- ArgA, N-acetylglutamate synthase (COG1246; EC 2.3.1.1): MPR_RS01605 (WP_041888593.1, 181 aa), MPR_RS11310 (WP_041892675.1, 168 aa), MPR_RS11610 (WP_041892784.1, 148 aa), MPR_RS12345 (WP_041893047.1, 145 aa)
- ArgB, N-acetylglutamate kinase (COG0548; EC 2.7.2.8): MPR_RS17860 (WP_041894961.1, 259 aa)
- ArgC, N-acetyl-gamma-glutamylphosphate reductase (COG0002; EC 1.2.1.38): MPR_RS17875 (WP_041894964.1, 323 aa)
- ArgD, Acetylornithine aminotransferase (COG4992; EC 2.6.1.11;EC 2.6.1.17): MPR_RS05570 (WP_041890063.1, 397 aa), MPR_RS08595 (WP_041891567.1, 413 aa), MPR_RS17870 (WP_006265975.1, 379 aa)
- ArgE, Acetylornithine deacetylase (COG0624; EC 3.5.1.16): MPR_RS01815 (WP_041888654.1, 462 aa), MPR_RS17855 (WP_041894959.1, 352 aa)
- CarA, Carbamoylphosphate synthase small subunit (COG0505; EC 6.3.5.5): MPR_RS15265 (WP_041894023.1, 374 aa)
- CarB, Carbamoylphosphate synthase large subunit (COG0458; EC 6.3.5.5): MPR_RS04575 (WP_006256973.1, 950 aa), MPR_RS10480 (WP_041892370.1, 322 aa)
- ArgF, Ornithine carbamoyltransferase (COG0078; EC 2.1.3.3): MPR_RS17865 (WP_006265974.1, 332 aa)
- ArgG, Argininosuccinate synthase (COG0137; EC 6.3.4.5): MPR_RS17880 (WP_041894967.1, 398 aa)
- ArgH, Argininosuccinate lyase (COG0165; EC 4.3.2.1): MPR_RS17850 (WP_041894956.1, 443 aa)
Not found in this genome: ArgJ (COG1364), ArgD (COG0160)
